Menaquinone biosynthesis in Paenibacillus monticola

Class: Quinol/quinone metabolism. Proteins placed by automatic annotation (unreviewed entries).

Sub-pathway: menaquinol from 1,4-dihydroxy-2-naphthoate
Step 2 of 2: demethylmenaquinone methyltransferase (EC 2.1.1.163). Genes: menG (GJB61_10330, A0A7X2H600)
  a 2-demethylmenaquinol + S-adenosyl-L-methionine = a menaquinol + S-adenosyl-L-homocysteine + H(+) [RHEA:42640]

Not placed at a step:
Member: futalosine hydrolase (EC 3.2.2.26). Genes: mqnB (GJB61_14130, A0A7X2H639)
  futalosine + H2O = dehypoxanthine futalosine + hypoxanthine [RHEA:25904]
Member: aminodeoxyfutalosine synthase (EC 2.5.1.120). Genes: mqnE (GJB61_26525, A0A7X2HAG9)
  3-[(1-carboxyvinyl)-oxy]benzoate + S-adenosyl-L-methionine + H2O = 6-amino-6-deoxyfutalosine + hydrogencarbonate + L-methionine + H(+) [RHEA:33075]
Member: cyclic dehypoxanthinyl futalosine synthase (EC 1.21.98.1). Genes: mqnC (GJB61_23105, A0A7X2L4Z4)
  dehypoxanthine futalosine + S-adenosyl-L-methionine = cyclic dehypoxanthinylfutalosinate + 5'-deoxyadenosine + L-methionine + H(+) [RHEA:33083]
Member: 5,8-dihydroxy-2-naphthoate synthase (EC 4.1.99.29). Genes: mqnD (GJB61_14125, A0A7X2H5U3)
  cyclic dehypoxanthinylfutalosinate = 1,4-dihydroxy-6-naphthoate + dihydroxyacetone [RHEA:33087]
Member: chorismate dehydratase (EC 4.2.1.151). Genes: mqnA (GJB61_10315, A0A7X2H4S3)
  chorismate = 3-[(1-carboxyvinyl)-oxy]benzoate + H2O [RHEA:40051]
Other members. Genes: GJB61_14350 (A0A7X2H5X6), GJB61_14355 (A0A7X2H664)
